Organism: Tripterygium wilfordii
Source: MapMan bin assignment (PLAZA 5.0)

Genes assigned to this bin (1):
- TWI73G0101

MapMan bin: Cell cycle organisation > cytokinesis > cell-plate formation > cell plate maturation factor (AIR9)
Identifier: 13.4.2.5
Parent bin: Cell cycle organisation > cytokinesis > cell-plate formation
